Organism: Ornithorhynchus anatinus. Proteins placed by automatic annotation (unreviewed entries).

Sub-pathway: L-citrulline from L-ornithine and carbamoyl phosphate
Step 1 of 1: ornithine carbamoyltransferase (EC 2.1.3.3). Genes: OTC (F6QRQ6)
  carbamoyl phosphate + L-ornithine = L-citrulline + phosphate + H(+) [RHEA:19513]

Sub-pathway: (N(omega)-L-arginino)succinate from L-aspartate and L-citrulline
Step 1 of 1: argininosuccinate synthase (EC 6.3.4.5). Genes: ASS1 (F6QCM2)
  L-citrulline + L-aspartate + ATP = 2-(N(omega)-L-arginino)succinate + AMP + diphosphate + H(+) [RHEA:10932]

Sub-pathway: L-arginine and fumarate from (N(omega)-L-arginino)succinate
Step 1 of 1: argininosuccinate lyase (EC 4.3.2.1). Genes: ENSOANG00000020360.3 (F7C9P6)
  2-(N(omega)-L-arginino)succinate = fumarate + L-arginine [RHEA:24020]

Sub-pathway: L-ornithine and urea from L-arginine
Step 1 of 1: arginase (EC 3.5.3.1). Genes: ARG1 (F6SK57), ARG2 (A0A6I8N1U8)
  L-arginine + H2O = urea + L-ornithine [RHEA:20569]

Pathway: urea cycle (nitrogen metabolism) in Ornithorhynchus anatinus.
